Nutrient uptake > nitrogen assimilation > nitrate uptake system > nitrate transporter (NRT2)
Lotus japonicus, MapMan bin assignment (MapMan store resource 543)

Identifier: 25.1.2.5
Parent bin: Nutrient uptake > nitrogen assimilation > nitrate uptake system

Genes assigned to this bin (4):
lotjagi1g1v0610000, lotjagi3g1v0487600, lotjagi4g1v0155900, lotjagi3g1v0487700_lc
